Siroheme biosynthesis in Diaphorobacter ruginosibacter

Class: Porphyrin-containing compound metabolism. Proteins placed by automatic annotation (unreviewed entries).

Other members. Genes: cobA (H9K76_20540, A0A7G9RMN1), cobA (H9K76_06980, A0A7G9RSJ9)
